Organism: Exiguobacterium sp. AT1b. Proteins placed by automatic annotation (unreviewed entries).

Member: tRNA-guanosine(34) preQ1 transglycosylase (EC 2.4.2.29). Genes: tgt (EAT1b_2694, C4L525)
  7-aminomethyl-7-carbaguanine + guanosine(34) in tRNA = 7-aminomethyl-7-carbaguanosine(34) in tRNA + guanine [RHEA:24104]
Member: S-adenosylmethionine:tRNA ribosyltransferase-isomerase (EC 2.4.99.17). Genes: queA (EAT1b_2693, C4L524)
  7-aminomethyl-7-carbaguanosine(34) in tRNA + S-adenosyl-L-methionine = epoxyqueuosine(34) in tRNA + adenine + L-methionine + 2 H(+) [RHEA:32155]

Pathway: tRNA-queuosine biosynthesis (trna modification) in Exiguobacterium sp. AT1b.
